Oxalate degradation in Streptomyces violaceusniger

Class: Metabolic intermediate degradation. Proteins placed by automatic annotation (unreviewed entries).

Sub-pathway: CO(2) and formate from oxalate
Step 1 of 2: formyl-CoA transferase (EC 2.8.3.16). Genes: frc (SVIO_083260, A0A4D4LHX7)
  formyl-CoA + oxalate = oxalyl-CoA + formate [RHEA:16545]
